Organism: Lotus japonicus
Source: MapMan bin assignment (MapMan store resource 543)

Genes assigned to this bin (1):
- lotjagi5g1v0168000_lc

MapMan bin: Protein biosynthesis > ribosome biogenesis > rRNA biosynthesis > rRNA transcription > regulatory protein (MAS2)
Identifier: 17.1.1.1.3
Parent bin: Protein biosynthesis > ribosome biogenesis > rRNA biosynthesis > rRNA transcription
